# LPERR06G05580 targets (part 3 of 4)

Organism: Leersia perrieri
Source: PlantRegMap
Method: promoter scan with the factor's binding motif, no further support

Genes with the motif in their promoter, continued:
LPERR05G21090, LPERR05G21100, LPERR05G21210, LPERR05G21220, LPERR05G21240, LPERR05G21250, LPERR05G21270, LPERR05G21330, LPERR05G21410, LPERR05G21420, LPERR05G21450, LPERR05G21460, LPERR05G21480, LPERR05G21580, LPERR05G21690, LPERR05G21720, LPERR05G21790, LPERR05G21820, LPERR05G21860, LPERR05G21870, LPERR05G21980, LPERR05G22290, LPERR05G22300, LPERR05G22310, LPERR05G22430,
LPERR05G22450, LPERR05G22460, LPERR05G22530, LPERR05G22550, LPERR05G22560, LPERR05G22570, LPERR05G22580, LPERR05G22750, LPERR05G22760, LPERR05G22810, LPERR05G22830, LPERR05G22870, LPERR05G22940, LPERR05G23060, LPERR05G23070, LPERR05G23110, LPERR05G23140, LPERR05G23150, LPERR05G23160, LPERR05G23170, LPERR05G23200, LPERR05G23210, LPERR05G23220, LPERR05G23280, LPERR05G23290,
LPERR05G23310, LPERR05G23330, LPERR05G23360, LPERR05G23470, LPERR05G23560, LPERR05G23570, LPERR05G23620, LPERR05G23640, LPERR05G23650, LPERR05G23670, LPERR05G23680, LPERR05G23740, LPERR05G23770, LPERR05G23880, LPERR05G23910, LPERR06G00010, LPERR06G00050, LPERR06G00070, LPERR06G00080, LPERR06G00100, LPERR06G00110, LPERR06G00150, LPERR06G00170, LPERR06G00190, LPERR06G00220,
LPERR06G00230, LPERR06G00270, LPERR06G00320, LPERR06G00330, LPERR06G00460, LPERR06G00470, LPERR06G00530, LPERR06G00550, LPERR06G00610, LPERR06G00660, LPERR06G00690, LPERR06G00820, LPERR06G00910, LPERR06G01010, LPERR06G01020, LPERR06G01060, LPERR06G01080, LPERR06G01090, LPERR06G01110, LPERR06G01160, LPERR06G01180, LPERR06G01230, LPERR06G01280, LPERR06G01460, LPERR06G01490,
LPERR06G01500, LPERR06G01550, LPERR06G01640, LPERR06G01720, LPERR06G01840, LPERR06G02010, LPERR06G02020, LPERR06G02100, LPERR06G02110, LPERR06G02180, LPERR06G02200, LPERR06G02240, LPERR06G02290, LPERR06G02310, LPERR06G02320, LPERR06G02330, LPERR06G02340, LPERR06G02410, LPERR06G02450, LPERR06G02490, LPERR06G02500, LPERR06G02510, LPERR06G02520, LPERR06G02630, LPERR06G02650,
LPERR06G02670, LPERR06G02680, LPERR06G02710, LPERR06G02780, LPERR06G02870, LPERR06G02920, LPERR06G02930, LPERR06G02960, LPERR06G02990, LPERR06G03080, LPERR06G03120, LPERR06G03140, LPERR06G03150, LPERR06G03170, LPERR06G03190, LPERR06G03210, LPERR06G03230, LPERR06G03280, LPERR06G03320, LPERR06G03330, LPERR06G03350, LPERR06G03360, LPERR06G03370, LPERR06G03380, LPERR06G03410,
LPERR06G03450, LPERR06G03460, LPERR06G03470, LPERR06G03530, LPERR06G03590, LPERR06G03650, LPERR06G03670, LPERR06G03680, LPERR06G03690, LPERR06G03740, LPERR06G03850, LPERR06G03890, LPERR06G03920, LPERR06G04000, LPERR06G04020, LPERR06G04030, LPERR06G04070, LPERR06G04150, LPERR06G04190, LPERR06G04210, LPERR06G04310, LPERR06G04520, LPERR06G04530, LPERR06G04550, LPERR06G04640,
LPERR06G04650, LPERR06G04660, LPERR06G04680, LPERR06G04730, LPERR06G04740, LPERR06G04850, LPERR06G04920, LPERR06G04960, LPERR06G04980, LPERR06G04990, LPERR06G05030, LPERR06G05210, LPERR06G05220, LPERR06G05240, LPERR06G05280, LPERR06G05290, LPERR06G05300, LPERR06G05340, LPERR06G05390, LPERR06G05400, LPERR06G05420, LPERR06G05430, LPERR06G05460, LPERR06G05470, LPERR06G05490,
LPERR06G05520, LPERR06G05540, LPERR06G05610, LPERR06G05630, LPERR06G05660, LPERR06G05680, LPERR06G05700, LPERR06G05710, LPERR06G05720, LPERR06G05730, LPERR06G05790, LPERR06G05860, LPERR06G05870, LPERR06G05920, LPERR06G05950, LPERR06G06040, LPERR06G06070, LPERR06G06100, LPERR06G06170, LPERR06G06190, LPERR06G06200, LPERR06G06300, LPERR06G06310, LPERR06G06320, LPERR06G06340,
LPERR06G06380, LPERR06G06440, LPERR06G06460, LPERR06G06540, LPERR06G06620, LPERR06G06630, LPERR06G06820, LPERR06G06830, LPERR06G06840, LPERR06G06940, LPERR06G06960, LPERR06G07070, LPERR06G07090, LPERR06G07100, LPERR06G07120, LPERR06G07130, LPERR06G07160, LPERR06G07170, LPERR06G07250, LPERR06G07280, LPERR06G07300, LPERR06G07360, LPERR06G07380, LPERR06G07390, LPERR06G07400,
LPERR06G07410, LPERR06G07430, LPERR06G07560, LPERR06G07570, LPERR06G07610, LPERR06G07680, LPERR06G07690, LPERR06G07700, LPERR06G07760, LPERR06G07770, LPERR06G07810, LPERR06G07820, LPERR06G07880, LPERR06G07900, LPERR06G07910, LPERR06G07990, LPERR06G08060, LPERR06G08070, LPERR06G08080, LPERR06G08090, LPERR06G08120, LPERR06G08160, LPERR06G08190, LPERR06G08240, LPERR06G08270,
LPERR06G08300, LPERR06G08310, LPERR06G08320, LPERR06G08340, LPERR06G08420, LPERR06G08440, LPERR06G08450, LPERR06G08470, LPERR06G08820, LPERR06G08940, LPERR06G08960, LPERR06G08970, LPERR06G09020, LPERR06G09040, LPERR06G09060, LPERR06G09070, LPERR06G09080, LPERR06G09140, LPERR06G09190, LPERR06G09210, LPERR06G09240, LPERR06G09260, LPERR06G09270, LPERR06G09280, LPERR06G09310,
LPERR06G09480, LPERR06G09520, LPERR06G09550, LPERR06G09560, LPERR06G09670, LPERR06G09700, LPERR06G09780, LPERR06G09860, LPERR06G09970, LPERR06G10040, LPERR06G10100, LPERR06G10210, LPERR06G10220, LPERR06G10250, LPERR06G10280, LPERR06G10290, LPERR06G10330, LPERR06G10410, LPERR06G10570, LPERR06G10630, LPERR06G10640, LPERR06G10660, LPERR06G10690, LPERR06G10720, LPERR06G10740,
LPERR06G10880, LPERR06G11040, LPERR06G11050, LPERR06G11060, LPERR06G11130, LPERR06G11170, LPERR06G11180, LPERR06G11280, LPERR06G11390, LPERR06G11400, LPERR06G11410, LPERR06G11550, LPERR06G11600, LPERR06G11610, LPERR06G11640, LPERR06G11650, LPERR06G11660, LPERR06G11700, LPERR06G11810, LPERR06G11860, LPERR06G11980, LPERR06G12070, LPERR06G12180, LPERR06G12260, LPERR06G12320,
LPERR06G12400, LPERR06G12500, LPERR06G12560, LPERR06G12570, LPERR06G12700, LPERR06G12740, LPERR06G12760, LPERR06G12790, LPERR06G12850, LPERR06G12920, LPERR06G13100, LPERR06G13160, LPERR06G13190, LPERR06G13200, LPERR06G13230, LPERR06G13270, LPERR06G13310, LPERR06G13320, LPERR06G13340, LPERR06G13420, LPERR06G13450, LPERR06G13560, LPERR06G13640, LPERR06G13710, LPERR06G13730,
LPERR06G13840, LPERR06G13910, LPERR06G13930, LPERR06G13980, LPERR06G13990, LPERR06G14050, LPERR06G14160, LPERR06G14190, LPERR06G14250, LPERR06G14290, LPERR06G14320, LPERR06G14330, LPERR06G14390, LPERR06G14400, LPERR06G14430, LPERR06G14650, LPERR06G14680, LPERR06G14710, LPERR06G14730, LPERR06G14780, LPERR06G14820, LPERR06G14880, LPERR06G14890, LPERR06G14980, LPERR06G15010,
LPERR06G15060, LPERR06G15110, LPERR06G15150, LPERR06G15160, LPERR06G15210, LPERR06G15240, LPERR06G15330, LPERR06G15350, LPERR06G15360, LPERR06G15380, LPERR06G15390, LPERR06G15410, LPERR06G15450, LPERR06G15560, LPERR06G15580, LPERR06G15610, LPERR06G15620, LPERR06G15630, LPERR06G15760, LPERR06G15800, LPERR06G15830, LPERR06G15870, LPERR06G15890, LPERR06G16050, LPERR06G16070,
LPERR06G16110, LPERR06G16140, LPERR06G16230, LPERR06G16250, LPERR06G16300, LPERR06G16310, LPERR06G16330, LPERR06G16360, LPERR06G16380, LPERR06G16390, LPERR06G16400, LPERR06G16470, LPERR06G16510, LPERR06G16580, LPERR06G16670, LPERR06G16690, LPERR06G16760, LPERR06G16790, LPERR06G16910, LPERR06G16970, LPERR06G16980, LPERR06G16990, LPERR06G17000, LPERR06G17070, LPERR06G17110,
LPERR06G17160, LPERR06G17180, LPERR06G17190, LPERR06G17220, LPERR06G17250, LPERR06G17290, LPERR06G17300, LPERR06G17320, LPERR06G17340, LPERR06G17370, LPERR06G17410, LPERR06G17460, LPERR06G17480, LPERR06G17540, LPERR06G17580, LPERR06G17600, LPERR06G17620, LPERR06G17640, LPERR06G17680, LPERR06G17700, LPERR06G17770, LPERR06G17790, LPERR06G17800, LPERR06G17820, LPERR06G17830,
LPERR06G17870, LPERR06G17880, LPERR06G17920, LPERR06G17940, LPERR06G17980, LPERR06G17990, LPERR06G18070, LPERR06G18080, LPERR06G18090, LPERR06G18140, LPERR06G18160, LPERR06G18240, LPERR06G18250, LPERR06G18270, LPERR06G18340, LPERR06G18360, LPERR06G18390, LPERR06G18470, LPERR06G18480, LPERR06G18500, LPERR06G18600, LPERR06G18690, LPERR06G18720, LPERR06G18800, LPERR06G18820,
LPERR06G18890, LPERR06G18920, LPERR06G18940, LPERR06G18970, LPERR06G19010, LPERR06G19030, LPERR06G19110, LPERR06G19180, LPERR06G19210, LPERR06G19330, LPERR06G19370, LPERR06G19380, LPERR06G19430, LPERR06G19470, LPERR06G19490, LPERR06G19590, LPERR06G19670, LPERR06G19760, LPERR06G19770, LPERR06G19780, LPERR06G19810, LPERR06G19870, LPERR06G19940, LPERR06G19950, LPERR06G19960,
LPERR06G20020, LPERR06G20110, LPERR06G20160, LPERR06G20210, LPERR06G20240, LPERR06G20250, LPERR06G20270, LPERR06G20280, LPERR06G20390, LPERR06G20410, LPERR06G20620, LPERR06G20640, LPERR06G20770, LPERR06G20780, LPERR06G20790, LPERR06G20800, LPERR06G20850, LPERR06G20930, LPERR06G20940, LPERR06G21030, LPERR06G21100, LPERR06G21110, LPERR06G21220, LPERR06G21240, LPERR06G21350,
LPERR06G21360, LPERR06G21370, LPERR06G21410, LPERR06G21440, LPERR06G21450, LPERR06G21590, LPERR06G21660, LPERR06G21720, LPERR06G21740, LPERR06G21770, LPERR06G21790, LPERR06G21800, LPERR06G21820, LPERR06G21830, LPERR06G21860, LPERR06G21880, LPERR06G21890, LPERR06G21900, LPERR06G21950, LPERR06G21980, LPERR06G22060, LPERR06G22070, LPERR06G22140, LPERR06G22210, LPERR06G22220,
LPERR06G22240, LPERR06G22270, LPERR06G22290, LPERR06G22300, LPERR06G22310, LPERR06G22340, LPERR06G22360, LPERR06G22370, LPERR06G22440, LPERR06G22450, LPERR06G22500, LPERR06G22510, LPERR06G22540, LPERR06G22570, LPERR06G22620, LPERR06G22640, LPERR06G22680, LPERR06G22700, LPERR06G22710, LPERR06G22720, LPERR06G22760, LPERR06G22850, LPERR06G22910, LPERR06G22950, LPERR06G22980,
LPERR06G23100, LPERR06G23110, LPERR06G23210, LPERR06G23220, LPERR06G23250, LPERR06G23260, LPERR06G23350, LPERR06G23380, LPERR06G23430, LPERR06G23490, LPERR06G23560, LPERR06G23610, LPERR06G23620, LPERR06G23700, LPERR06G23760, LPERR06G23780, LPERR06G23810, LPERR06G23830, LPERR06G23850, LPERR07G00030, LPERR07G00040, LPERR07G00080, LPERR07G00100, LPERR07G00250, LPERR07G00300,
LPERR07G00310, LPERR07G00370, LPERR07G00390, LPERR07G00430, LPERR07G00460, LPERR07G00490, LPERR07G00520, LPERR07G00540, LPERR07G00550, LPERR07G00560, LPERR07G00590, LPERR07G00630, LPERR07G00720, LPERR07G00750, LPERR07G00820, LPERR07G00830, LPERR07G00910, LPERR07G01040, LPERR07G01100, LPERR07G01120, LPERR07G01130, LPERR07G01150, LPERR07G01290, LPERR07G01340, LPERR07G01430,
LPERR07G01500, LPERR07G01520, LPERR07G01580, LPERR07G01670, LPERR07G01680, LPERR07G01710, LPERR07G01730, LPERR07G01770, LPERR07G01940, LPERR07G02080, LPERR07G02090, LPERR07G02110, LPERR07G02170, LPERR07G02190, LPERR07G02200, LPERR07G02220, LPERR07G02240, LPERR07G02290, LPERR07G02310, LPERR07G02330, LPERR07G02340, LPERR07G02360, LPERR07G02470, LPERR07G02500, LPERR07G02530,
LPERR07G02580, LPERR07G02600, LPERR07G02640, LPERR07G02750, LPERR07G02790, LPERR07G02810, LPERR07G02820, LPERR07G02850, LPERR07G02890, LPERR07G02920, LPERR07G02940, LPERR07G02950, LPERR07G03000, LPERR07G03040, LPERR07G03060, LPERR07G03070, LPERR07G03080, LPERR07G03230, LPERR07G03290, LPERR07G03340, LPERR07G03440, LPERR07G03460, LPERR07G03480, LPERR07G03500, LPERR07G03550,
LPERR07G03570, LPERR07G03580, LPERR07G03610, LPERR07G03660, LPERR07G03700, LPERR07G03710, LPERR07G03810, LPERR07G03820, LPERR07G03850, LPERR07G03860, LPERR07G03890, LPERR07G03900, LPERR07G03910, LPERR07G03990, LPERR07G04000, LPERR07G04030, LPERR07G04060, LPERR07G04120, LPERR07G04140, LPERR07G04180, LPERR07G04310, LPERR07G04330, LPERR07G04340, LPERR07G04360, LPERR07G04370,
LPERR07G04400, LPERR07G04530, LPERR07G04540, LPERR07G04620, LPERR07G04640, LPERR07G04670, LPERR07G04720, LPERR07G04760, LPERR07G04830, LPERR07G04900, LPERR07G04940, LPERR07G04950, LPERR07G04960, LPERR07G04970, LPERR07G05050, LPERR07G05160, LPERR07G05180, LPERR07G05190, LPERR07G05200, LPERR07G05350, LPERR07G05390, LPERR07G05420, LPERR07G05430, LPERR07G05450, LPERR07G05480,
LPERR07G05490, LPERR07G05500, LPERR07G05520, LPERR07G05540, LPERR07G05550, LPERR07G05600, LPERR07G05620, LPERR07G05680, LPERR07G05700, LPERR07G05720, LPERR07G05780, LPERR07G05810, LPERR07G05840, LPERR07G05910, LPERR07G05980, LPERR07G06010, LPERR07G06080, LPERR07G06090, LPERR07G06120, LPERR07G06160, LPERR07G06170, LPERR07G06190, LPERR07G06210, LPERR07G06230, LPERR07G06260,
LPERR07G06280, LPERR07G06300, LPERR07G06350, LPERR07G06440, LPERR07G06450, LPERR07G06480, LPERR07G06530, LPERR07G06560, LPERR07G06580, LPERR07G06620, LPERR07G06680, LPERR07G06730, LPERR07G06750, LPERR07G06760, LPERR07G06780, LPERR07G06790, LPERR07G06810, LPERR07G06820, LPERR07G06850, LPERR07G06870, LPERR07G06880, LPERR07G06930, LPERR07G06960, LPERR07G07050, LPERR07G07180,
LPERR07G07190, LPERR07G07230, LPERR07G07250, LPERR07G07270, LPERR07G07280, LPERR07G07310, LPERR07G07370, LPERR07G07380, LPERR07G07430, LPERR07G07470, LPERR07G07500, LPERR07G07520, LPERR07G07600, LPERR07G07610, LPERR07G07650, LPERR07G07750, LPERR07G07860, LPERR07G07930, LPERR07G07960, LPERR07G07980, LPERR07G08090, LPERR07G08110, LPERR07G08120, LPERR07G08350, LPERR07G08360,
LPERR07G08430, LPERR07G08560, LPERR07G08570, LPERR07G08580, LPERR07G08700, LPERR07G08720, LPERR07G08750, LPERR07G08800, LPERR07G08810, LPERR07G08830, LPERR07G08930, LPERR07G08950, LPERR07G09000, LPERR07G09040, LPERR07G09090, LPERR07G09170, LPERR07G09200, LPERR07G09260, LPERR07G09380, LPERR07G09390, LPERR07G09440, LPERR07G09470, LPERR07G09490, LPERR07G09510, LPERR07G09630,
LPERR07G09640, LPERR07G09660, LPERR07G09680, LPERR07G09850, LPERR07G09950, LPERR07G10030, LPERR07G10040, LPERR07G10050, LPERR07G10070, LPERR07G10080, LPERR07G10140, LPERR07G10170, LPERR07G10220, LPERR07G10230, LPERR07G10240, LPERR07G10260, LPERR07G10350, LPERR07G10390, LPERR07G10450, LPERR07G10470, LPERR07G10500, LPERR07G10590, LPERR07G10950, LPERR07G10980, LPERR07G10990,
LPERR07G11010, LPERR07G11050, LPERR07G11100, LPERR07G11120, LPERR07G11190, LPERR07G11340, LPERR07G11350, LPERR07G11360, LPERR07G11400, LPERR07G11420, LPERR07G11430, LPERR07G11440, LPERR07G11490, LPERR07G11500, LPERR07G11530, LPERR07G11600, LPERR07G11640, LPERR07G11810, LPERR07G11820, LPERR07G11890, LPERR07G11930, LPERR07G11950, LPERR07G11970, LPERR07G11990, LPERR07G12000,
LPERR07G12010, LPERR07G12080, LPERR07G12090, LPERR07G12120, LPERR07G12130, LPERR07G12150, LPERR07G12160, LPERR07G12180, LPERR07G12220, LPERR07G12230, LPERR07G12250, LPERR07G12360, LPERR07G12380, LPERR07G12390, LPERR07G12420, LPERR07G12430, LPERR07G12460, LPERR07G12600, LPERR07G12610, LPERR07G12690, LPERR07G12720, LPERR07G12760, LPERR07G12790, LPERR07G12950, LPERR07G13010,
LPERR07G13060, LPERR07G13130, LPERR07G13170, LPERR07G13180, LPERR07G13200, LPERR07G13210, LPERR07G13220, LPERR07G13230, LPERR07G13420, LPERR07G13460, LPERR07G13540, LPERR07G13590, LPERR07G13610, LPERR07G13630, LPERR07G13650, LPERR07G13690, LPERR07G13760, LPERR07G13770, LPERR07G13830, LPERR07G13890, LPERR07G13920, LPERR07G13990, LPERR07G14080, LPERR07G14140, LPERR07G14260,
LPERR07G14400, LPERR07G14410, LPERR07G14630, LPERR07G14710, LPERR07G14720, LPERR07G14730, LPERR07G14770, LPERR07G14810, LPERR07G14860, LPERR07G14910, LPERR07G14980, LPERR07G14990, LPERR07G15000, LPERR07G15210, LPERR07G15220, LPERR07G15250, LPERR07G15280, LPERR07G15300, LPERR07G15310, LPERR07G15320, LPERR07G15330, LPERR07G15390, LPERR07G15450, LPERR07G15530, LPERR07G15540,
LPERR07G15600, LPERR07G15620, LPERR07G15680, LPERR07G15690, LPERR07G15720, LPERR07G15740, LPERR07G15750, LPERR07G15780, LPERR07G15820, LPERR07G15830, LPERR07G15840, LPERR07G15850, LPERR07G15860, LPERR07G15880, LPERR07G15920, LPERR07G15940, LPERR07G15990, LPERR07G16010, LPERR07G16030, LPERR07G16060, LPERR07G16220, LPERR07G16310, LPERR07G16340, LPERR07G16440, LPERR07G16480,
LPERR07G16550, LPERR07G16590, LPERR07G16600, LPERR07G16650, LPERR07G16670, LPERR07G16770, LPERR07G16890, LPERR07G16970, LPERR07G16980, LPERR07G17030, LPERR07G17040, LPERR07G17060, LPERR07G17100, LPERR07G17190, LPERR07G17260, LPERR07G17270, LPERR07G17280, LPERR07G17300, LPERR07G17360, LPERR07G17550, LPERR07G17600, LPERR07G17630, LPERR07G17640, LPERR07G17730, LPERR07G17770,
LPERR07G17790, LPERR07G17810, LPERR07G17830, LPERR07G17940, LPERR07G18020, LPERR07G18040, LPERR07G18070, LPERR07G18130, LPERR07G18140, LPERR07G18210, LPERR07G18240, LPERR07G18280, LPERR07G18290, LPERR07G18330, LPERR07G18360, LPERR07G18440, LPERR07G18460, LPERR07G18480, LPERR07G18560, LPERR07G18570, LPERR07G18670, LPERR07G18690, LPERR07G18700, LPERR07G18710, LPERR07G18720,
LPERR07G18750, LPERR07G18760, LPERR07G18780, LPERR07G18800, LPERR07G18810, LPERR07G18880, LPERR07G18990, LPERR07G19010, LPERR07G19090, LPERR07G19120, LPERR07G19190, LPERR07G19290, LPERR07G19310, LPERR07G19320, LPERR07G19330, LPERR07G19340, LPERR07G19400, LPERR07G19470, LPERR07G19480, LPERR07G19490, LPERR07G19530, LPERR07G19570, LPERR07G19620, LPERR07G19650, LPERR07G19790,
LPERR07G19820, LPERR07G19840, LPERR07G19870, LPERR07G19890, LPERR07G19920, LPERR07G19970, LPERR07G19990, LPERR07G20000, LPERR07G20030, LPERR07G20050, LPERR07G20140, LPERR07G20200, LPERR07G20210, LPERR07G20280, LPERR07G20350, LPERR07G20500, LPERR07G20520, LPERR07G20540, LPERR07G20550, LPERR07G20560, LPERR07G20570, LPERR07G20600, LPERR07G20610, LPERR07G20680, LPERR07G20750,
LPERR07G20820, LPERR07G20830, LPERR07G20850, LPERR07G20860, LPERR07G20930, LPERR07G20940, LPERR07G20950, LPERR07G20970, LPERR07G21020, LPERR07G21080, LPERR07G21140, LPERR07G21160, LPERR07G21170, LPERR07G21210, LPERR07G21230, LPERR07G21260, LPERR07G21420, LPERR07G21460, LPERR07G21510, LPERR07G21570, LPERR07G21620, LPERR07G21690, LPERR07G21730, LPERR07G21840, LPERR07G21850,
LPERR07G21860, LPERR07G21870, LPERR07G21910, LPERR07G22000, LPERR07G22010, LPERR07G22020, LPERR07G22070, LPERR07G22100, LPERR07G22130, LPERR07G22160, LPERR07G22190, LPERR07G22220, LPERR07G22340, LPERR07G22410, LPERR07G22430, LPERR07G22440, LPERR07G22450, LPERR07G22460, LPERR07G22480, LPERR07G22540, LPERR07G22550, LPERR07G22620, LPERR07G22630, LPERR07G22670, LPERR07G22710,
LPERR07G22740, LPERR07G22760, LPERR07G22770, LPERR07G22780, LPERR07G22910, LPERR07G22970, LPERR07G23060, LPERR07G23070, LPERR07G23240, LPERR07G23260, LPERR07G23310, LPERR07G23340, LPERR07G23370, LPERR07G23400, LPERR07G23500, LPERR07G23520, LPERR07G23550, LPERR07G23560, LPERR07G23640, LPERR07G23700, LPERR07G23710, LPERR07G23740, LPERR07G23790, LPERR07G23840, LPERR07G23860,
LPERR07G23870, LPERR07G23930, LPERR07G23960, LPERR07G23980, LPERR07G23990, LPERR07G24000, LPERR07G24030, LPERR07G24160, LPERR07G24180, LPERR07G24200, LPERR08G00030, LPERR08G00090, LPERR08G00100, LPERR08G00120, LPERR08G00200, LPERR08G00320, LPERR08G00370, LPERR08G00390, LPERR08G00440, LPERR08G00480, LPERR08G00590, LPERR08G00600, LPERR08G00630, LPERR08G00680, LPERR08G00700,
LPERR08G00710, LPERR08G00730, LPERR08G00740, LPERR08G00750, LPERR08G00760, LPERR08G00770, LPERR08G00870, LPERR08G00890, LPERR08G00940, LPERR08G01010, LPERR08G01060, LPERR08G01090, LPERR08G01110, LPERR08G01180, LPERR08G01290, LPERR08G01340, LPERR08G01380, LPERR08G01410, LPERR08G01430, LPERR08G01450, LPERR08G01460, LPERR08G01480, LPERR08G01580, LPERR08G01610, LPERR08G01620,
LPERR08G01640, LPERR08G01650, LPERR08G01660, LPERR08G01670, LPERR08G01690, LPERR08G01700, LPERR08G01710, LPERR08G01730, LPERR08G01740, LPERR08G01820, LPERR08G01860, LPERR08G01920, LPERR08G01940, LPERR08G01950, LPERR08G01960, LPERR08G01980, LPERR08G02010, LPERR08G02020, LPERR08G02110, LPERR08G02140, LPERR08G02180, LPERR08G02240, LPERR08G02250, LPERR08G02260, LPERR08G02290,
LPERR08G02300, LPERR08G02320, LPERR08G02330, LPERR08G02340, LPERR08G02350, LPERR08G02360, LPERR08G02440, LPERR08G02470, LPERR08G02480, LPERR08G02540, LPERR08G02550, LPERR08G02610, LPERR08G02670, LPERR08G02700, LPERR08G02710, LPERR08G02720, LPERR08G02760, LPERR08G02780, LPERR08G02830, LPERR08G02850, LPERR08G02940, LPERR08G02980, LPERR08G03060, LPERR08G03070, LPERR08G03150,
LPERR08G03170, LPERR08G03190, LPERR08G03250, LPERR08G03280, LPERR08G03310, LPERR08G03350, LPERR08G03360, LPERR08G03370, LPERR08G03480, LPERR08G03490, LPERR08G03520, LPERR08G03570, LPERR08G03600, LPERR08G03610, LPERR08G03670, LPERR08G03710, LPERR08G03720, LPERR08G03770, LPERR08G03800, LPERR08G03860, LPERR08G03950, LPERR08G03990, LPERR08G04020, LPERR08G04240, LPERR08G04250,
LPERR08G04260, LPERR08G04370, LPERR08G04380, LPERR08G04390, LPERR08G04400, LPERR08G04500, LPERR08G04540, LPERR08G04550, LPERR08G04560, LPERR08G04610, LPERR08G04650, LPERR08G04680, LPERR08G04690, LPERR08G04720, LPERR08G04740, LPERR08G04800, LPERR08G04810, LPERR08G04840, LPERR08G04910, LPERR08G04940, LPERR08G04960, LPERR08G04970, LPERR08G05030, LPERR08G05050, LPERR08G05070,
LPERR08G05080, LPERR08G05090, LPERR08G05120, LPERR08G05160, LPERR08G05170, LPERR08G05200, LPERR08G05220, LPERR08G05290, LPERR08G05330, LPERR08G05410, LPERR08G05420, LPERR08G05480, LPERR08G05510, LPERR08G05540, LPERR08G05630, LPERR08G05790, LPERR08G05830, LPERR08G05840, LPERR08G05920, LPERR08G05930, LPERR08G05950, LPERR08G06050, LPERR08G06060, LPERR08G06100, LPERR08G06110,
LPERR08G06120, LPERR08G06250, LPERR08G06260, LPERR08G06280, LPERR08G06370, LPERR08G06490, LPERR08G06520, LPERR08G06570, LPERR08G06590, LPERR08G06610, LPERR08G06640, LPERR08G06670, LPERR08G06680, LPERR08G06740, LPERR08G06800, LPERR08G06910, LPERR08G06920, LPERR08G06930, LPERR08G07090, LPERR08G07100, LPERR08G07120, LPERR08G07180, LPERR08G07200, LPERR08G07230, LPERR08G07350,
LPERR08G07420, LPERR08G07440, LPERR08G07470, LPERR08G07540, LPERR08G07560, LPERR08G07650, LPERR08G07680, LPERR08G07740, LPERR08G07750, LPERR08G07810, LPERR08G07820, LPERR08G07930, LPERR08G07990, LPERR08G08110, LPERR08G08120, LPERR08G08210, LPERR08G08250, LPERR08G08300, LPERR08G08310, LPERR08G08320, LPERR08G08340, LPERR08G08350, LPERR08G08360, LPERR08G08500, LPERR08G08520,
LPERR08G08590, LPERR08G08630, LPERR08G08670, LPERR08G08760, LPERR08G08800, LPERR08G08820, LPERR08G08840, LPERR08G08910, LPERR08G08930, LPERR08G08940, LPERR08G08980, LPERR08G09020, LPERR08G09080, LPERR08G09120, LPERR08G09130, LPERR08G09160, LPERR08G09210, LPERR08G09250, LPERR08G09320, LPERR08G09360, LPERR08G09420, LPERR08G09430, LPERR08G09460, LPERR08G09490, LPERR08G09590,
LPERR08G09610, LPERR08G09630, LPERR08G09680, LPERR08G09690, LPERR08G09720, LPERR08G09740, LPERR08G09770, LPERR08G09800, LPERR08G09990, LPERR08G10040, LPERR08G10090, LPERR08G10150, LPERR08G10170, LPERR08G10190, LPERR08G10230, LPERR08G10250, LPERR08G10280, LPERR08G10370, LPERR08G10390, LPERR08G10470, LPERR08G10480, LPERR08G10660, LPERR08G10730, LPERR08G10770, LPERR08G10870,
LPERR08G10880, LPERR08G10990, LPERR08G11000, LPERR08G11040, LPERR08G11310, LPERR08G11380, LPERR08G11410, LPERR08G11420, LPERR08G11430, LPERR08G11490, LPERR08G11530, LPERR08G11570, LPERR08G11580, LPERR08G11640, LPERR08G11680, LPERR08G11710, LPERR08G11770, LPERR08G11780, LPERR08G11900, LPERR08G12000, LPERR08G12020, LPERR08G12040, LPERR08G12060, LPERR08G12070, LPERR08G12090,
LPERR08G12160, LPERR08G12190, LPERR08G12210, LPERR08G12220, LPERR08G12240, LPERR08G12280, LPERR08G12310, LPERR08G12340, LPERR08G12350, LPERR08G12360, LPERR08G12380, LPERR08G12410, LPERR08G12420, LPERR08G12510, LPERR08G12530, LPERR08G12550, LPERR08G12580, LPERR08G12590, LPERR08G12620, LPERR08G12660, LPERR08G12670, LPERR08G12690, LPERR08G12700, LPERR08G12710, LPERR08G12730,
LPERR08G12790, LPERR08G12820, LPERR08G12870, LPERR08G12900, LPERR08G12980, LPERR08G13020, LPERR08G13060, LPERR08G13110, LPERR08G13140, LPERR08G13150, LPERR08G13160, LPERR08G13190, LPERR08G13210, LPERR08G13230, LPERR08G13280, LPERR08G13310, LPERR08G13320, LPERR08G13330, LPERR08G13340, LPERR08G13350, LPERR08G13420, LPERR08G13430, LPERR08G13510, LPERR08G13610, LPERR08G13630,
LPERR08G13710, LPERR08G13720, LPERR08G13770, LPERR08G13780, LPERR08G13810, LPERR08G13830, LPERR08G13860, LPERR08G13890, LPERR08G13900, LPERR08G13910, LPERR08G14000, LPERR08G14010, LPERR08G14040, LPERR08G14050, LPERR08G14100, LPERR08G14110, LPERR08G14210, LPERR08G14220, LPERR08G14240, LPERR08G14300, LPERR08G14310, LPERR08G14350, LPERR08G14370, LPERR08G14430, LPERR08G14480,
LPERR08G14560, LPERR08G14570, LPERR08G14590, LPERR08G14610, LPERR08G14840, LPERR08G14890, LPERR08G15000, LPERR08G15060, LPERR08G15110, LPERR08G15180, LPERR08G15190, LPERR08G15220, LPERR08G15240, LPERR08G15280, LPERR08G15360, LPERR08G15370, LPERR08G15410, LPERR08G15460, LPERR08G15510, LPERR08G15520, LPERR08G15580, LPERR08G15630, LPERR08G15640, LPERR08G15770, LPERR08G15790,
LPERR08G15840, LPERR08G15890, LPERR08G15900, LPERR08G15970, LPERR08G15990, LPERR08G16020, LPERR08G16080, LPERR08G16540, LPERR08G16560, LPERR08G16590, LPERR08G16620, LPERR08G16650, LPERR08G16780, LPERR08G16790, LPERR08G16810, LPERR08G16820, LPERR08G16830, LPERR08G16840, LPERR08G16850, LPERR08G16860, LPERR08G16940, LPERR08G16970, LPERR08G17010, LPERR08G17020, LPERR08G17030,
LPERR08G17060, LPERR08G17070, LPERR08G17240, LPERR08G17340, LPERR08G17380, LPERR08G17490, LPERR08G17530, LPERR08G17560, LPERR08G17650, LPERR08G17660, LPERR08G17670, LPERR08G17680, LPERR08G17720, LPERR08G17730, LPERR08G17800, LPERR08G17820, LPERR08G17830, LPERR08G17840, LPERR08G17880, LPERR08G17910, LPERR08G18000, LPERR08G18010, LPERR08G18020, LPERR08G18040, LPERR08G18070,
LPERR08G18100, LPERR08G18140, LPERR08G18160, LPERR08G18170, LPERR08G18200, LPERR08G18290, LPERR08G18310, LPERR08G18350, LPERR08G18400, LPERR08G18440, LPERR08G18610, LPERR08G18650, LPERR08G18670, LPERR08G18680, LPERR08G18740, LPERR08G18770, LPERR08G18800, LPERR08G18860, LPERR08G18940, LPERR08G19120, LPERR08G19130, LPERR08G19180, LPERR08G19210, LPERR08G19250, LPERR08G19270,
LPERR08G19290, LPERR08G19300, LPERR08G19320, LPERR08G19340, LPERR08G19380, LPERR08G19390, LPERR08G19400, LPERR08G19420, LPERR08G19460, LPERR08G19470, LPERR08G19500, LPERR08G19510, LPERR08G19570, LPERR08G19580, LPERR08G19590, LPERR08G19640, LPERR08G19660, LPERR08G19680, LPERR08G19960, LPERR08G20020, LPERR08G20110, LPERR08G20130, LPERR08G20170, LPERR08G20180, LPERR08G20200
